A KEGG organism pathway
Organism: Thermotoga neapolitana (Prokaryotes > Bacteria > Thermotogota > Thermotoga)
Derived from the reference map by orthology, which does not show that the pathway is active here.

## Reaction sequence 1
1. 5-Phospho-alpha-D-ribose 1-diphosphate + L-Glutamine => 5-Phosphoribosylamine. 5-Phosphoribosylamine + Diphosphate + L-Glutamate <=> L-Glutamine + 5-Phospho-alpha-D-ribose 1-diphosphate + H2O (R01072, EC 2.4.2.14). Catalysed by amidophosphoribosyltransferase: CTN_1327.
2. 5-Phosphoribosylamine => 5'-Phosphoribosylglycinamide. ATP + 5-Phosphoribosylamine + Glycine <=> ADP + Orthophosphate + 5'-Phosphoribosylglycinamide (R04144, EC 6.3.4.13). Catalysed by phosphoribosylamine---glycine ligase: CTN_1324.
3. 5'-Phosphoribosylglycinamide => 5'-Phosphoribosyl-N-formylglycinamide. 10-Formyltetrahydrofolate + 5'-Phosphoribosylglycinamide <=> Tetrahydrofolate + 5'-Phosphoribosyl-N-formylglycinamide (R04325, EC 2.1.2.2). Catalysed by phosphoribosylglycinamide formyltransferase 1: CTN_1326.
4. 5'-Phosphoribosyl-N-formylglycinamide => 2-(Formamido)-N1-(5'-phosphoribosyl)acetamidine. ATP + 5'-Phosphoribosyl-N-formylglycinamide + L-Glutamine + H2O <=> ADP + Orthophosphate + 2-(Formamido)-N1-(5'-phosphoribosyl)acetamidine + L-Glutamate (R04463, EC 6.3.5.3). Catalysed by phosphoribosylformylglycinamidine synthase subunit PurS: CTN_1330; phosphoribosylformylglycinamidine synthase subunit PurQ / glutaminase: CTN_1329; phosphoribosylformylglycinamidine synthase subunit PurL: CTN_1328.
5. 2-(Formamido)-N1-(5'-phosphoribosyl)acetamidine => Aminoimidazole ribotide. ATP + 2-(Formamido)-N1-(5'-phosphoribosyl)acetamidine <=> ADP + Orthophosphate + Aminoimidazole ribotide (R04208, EC 6.3.3.1). Catalysed by phosphoribosylformylglycinamidine cyclo-ligase: CTN_1323.
6. Aminoimidazole ribotide => 5-Carboxyamino-1-(5-phospho-D-ribosyl)imidazole. ATP + Aminoimidazole ribotide + HCO3- <=> ADP + Orthophosphate + 5-Carboxyamino-1-(5-phospho-D-ribosyl)imidazole (R07404, EC 6.3.4.18). Catalysed by 5-(carboxyamino)imidazole ribonucleotide synthase: CTN_0225.
7. 5-Carboxyamino-1-(5-phospho-D-ribosyl)imidazole <=> 1-(5-Phospho-D-ribosyl)-5-amino-4-imidazolecarboxylate (R07405, EC 5.4.99.18). Catalysed by 5-(carboxyamino)imidazole ribonucleotide mutase: CTN_0226.
8. 1-(5-Phospho-D-ribosyl)-5-amino-4-imidazolecarboxylate <=> 1-(5'-Phosphoribosyl)-5-amino-4-(N-succinocarboxamide)-imidazole. ATP + 1-(5-Phospho-D-ribosyl)-5-amino-4-imidazolecarboxylate + L-Aspartate <=> ADP + Orthophosphate + 1-(5'-Phosphoribosyl)-5-amino-4-(N-succinocarboxamide)-imidazole (R04591, EC 6.3.2.6). Catalysed by phosphoribosylaminoimidazole-succinocarboxamide synthase: CTN_1331.
9. 1-(5'-Phosphoribosyl)-5-amino-4-(N-succinocarboxamide)-imidazole <=> 1-(5'-Phosphoribosyl)-5-amino-4-imidazolecarboxamide. 1-(5'-Phosphoribosyl)-5-amino-4-(N-succinocarboxamide)-imidazole <=> Fumarate + 1-(5'-Phosphoribosyl)-5-amino-4-imidazolecarboxamide (R04559, EC 4.3.2.2). Catalysed by adenylosuccinate lyase: CTN_1472.
10. 1-(5'-Phosphoribosyl)-5-amino-4-imidazolecarboxamide => 1-(5'-Phosphoribosyl)-5-formamido-4-imidazolecarboxamide. 10-Formyltetrahydrofolate + 1-(5'-Phosphoribosyl)-5-amino-4-imidazolecarboxamide <=> Tetrahydrofolate + 1-(5'-Phosphoribosyl)-5-formamido-4-imidazolecarboxamide (R04560, EC 2.1.2.3). Catalysed by phosphoribosylaminoimidazolecarboxamide formyltransferase / IMP cyclohydrolase: CTN_1325.
11. 1-(5'-Phosphoribosyl)-5-formamido-4-imidazolecarboxamide <=> IMP. IMP + H2O <=> 1-(5'-Phosphoribosyl)-5-formamido-4-imidazolecarboxamide (R01127, EC 3.5.4.10). Catalysed by phosphoribosylaminoimidazolecarboxamide formyltransferase / IMP cyclohydrolase: CTN_1325.

## Reaction sequence 2 (genes listed for only part of it)
1. IMP => Xanthosine 5'-phosphate. IMP + NAD+ + H2O <=> Xanthosine 5'-phosphate + NADH + H+ (R01130, EC 1.1.1.205). Catalysed by IMP dehydrogenase: CTN_1244.
2. Xanthosine 5'-phosphate => GMP. ATP + Xanthosine 5'-phosphate + Ammonia <=> AMP + Diphosphate + GMP (R01230, EC 6.3.5.2). Catalysed by GMP synthase (glutamine-hydrolysing): CTN_0752. Alternatively: ATP + Xanthosine 5'-phosphate + L-Glutamine + H2O <=> AMP + Diphosphate + GMP + L-Glutamate (R01231, EC 6.3.5.2). Catalysed by GMP synthase (glutamine-hydrolysing): CTN_0752.
3. GMP <=> GDP. ATP + GMP <=> ADP + GDP (R00332, EC 2.7.4.8). Catalysed by guanylate kinase: CTN_0876.
4. GDP <=> GTP. Reaction R00330. No gene is listed for this step.

## Reaction sequence 3 (genes listed for only part of it)
1. IMP => N6-(1,2-Dicarboxyethyl)-AMP. GTP + IMP + L-Aspartate <=> GDP + Orthophosphate + N6-(1,2-Dicarboxyethyl)-AMP (R01135, EC 6.3.4.4). Catalysed by adenylosuccinate synthase: CTN_1471.
2. N6-(1,2-Dicarboxyethyl)-AMP => AMP. N6-(1,2-Dicarboxyethyl)-AMP <=> Fumarate + AMP (R01083, EC 4.3.2.2). Catalysed by adenylosuccinate lyase: CTN_1472.
3. AMP <=> ADP. ATP + AMP <=> 2 ADP (R00127, EC 2.7.4.3). Catalysed by adenylate kinase: CTN_1014.
4. ADP <=> ATP. Reaction R00331. No gene is listed for this step.

## Reaction sequence 4 (genes listed for only part of it)
1. GMP => Guanosine. GMP + H2O <=> Guanosine + Orthophosphate (R01227, EC 3.1.3.5). Catalysed by 5'/3'-nucleotidase: CTN_0725; 5'-nucleotidase / UDP-sugar diphosphatase: CTN_0814.
2. Guanosine <=> Guanine. Guanosine + Orthophosphate <=> Guanine + alpha-D-Ribose 1-phosphate (R02147, EC 2.4.2.1). Catalysed by purine-nucleoside phosphorylase: CTN_0862, CTN_0935.
3. Guanine => Xanthine. Reaction R01676. No gene is listed for this step.
4. Xanthine => Urate. Reaction R02103 or R02107. No gene is listed for this step.

## Further reactions
- IMP => Inosine. IMP + H2O <=> Inosine + Orthophosphate (R01126, EC 3.1.3.5). Catalysed by 5'/3'-nucleotidase: CTN_0725; 5'-nucleotidase / UDP-sugar diphosphatase: CTN_0814.
- AMP => Adenosine. AMP + H2O <=> Adenosine + Orthophosphate (R00183, EC 3.1.3.5). Catalysed by 5'/3'-nucleotidase: CTN_0725; 5'-nucleotidase / UDP-sugar diphosphatase: CTN_0814.
- Inosine <=> Hypoxanthine. Inosine + Orthophosphate <=> Hypoxanthine + alpha-D-Ribose 1-phosphate (R01863, EC 2.4.2.1). Catalysed by purine-nucleoside phosphorylase: CTN_0862, CTN_0935.
- D-Ribose 5-phosphate => 5-Phospho-alpha-D-ribose 1-diphosphate. ATP + D-Ribose 5-phosphate <=> AMP + 5-Phospho-alpha-D-ribose 1-diphosphate (R01049, EC 2.7.6.1). Catalysed by ribose-phosphate pyrophosphokinase: CTN_0830.
- 1-(5'-Phosphoribosyl)-5-amino-4-imidazolecarboxamide <=> 5-Amino-4-imidazolecarboxyamide. 1-(5'-Phosphoribosyl)-5-amino-4-imidazolecarboxamide + Diphosphate <=> 5-Amino-4-imidazolecarboxyamide + 5-Phospho-alpha-D-ribose 1-diphosphate (R04378, EC 2.4.2.7). Catalysed by adenine phosphoribosyltransferase: CTN_1207.
- Hypoxanthine => IMP. IMP + Diphosphate <=> Hypoxanthine + 5-Phospho-alpha-D-ribose 1-diphosphate (R01132, EC 2.4.2.8). Catalysed by hypoxanthine phosphoribosyltransferase: CTN_0479.
- Adenine <=> Deoxyadenosine. Deoxyadenosine + Orthophosphate <=> Adenine + 2-Deoxy-D-ribose 1-phosphate (R02557, EC 2.4.2.1). Catalysed by purine-nucleoside phosphorylase: CTN_0862, CTN_0935.
- dAMP <=> dADP. ATP + dAMP <=> ADP + dADP (R01547, EC 2.7.4.3). Catalysed by adenylate kinase: CTN_1014.
- dAMP <=> Deoxyadenosine. dAMP + H2O <=> Deoxyadenosine + Orthophosphate (R02088, EC 3.1.3.5). Catalysed by 5'/3'-nucleotidase: CTN_0725; 5'-nucleotidase / UDP-sugar diphosphatase: CTN_0814.
- Deoxyinosine <=> Hypoxanthine. Deoxyinosine + Orthophosphate <=> Hypoxanthine + 2-Deoxy-D-ribose 1-phosphate (R02748, EC 2.4.2.1). Catalysed by purine-nucleoside phosphorylase: CTN_0862, CTN_0935.
- AMP <=> Adenine. AMP + Diphosphate <=> Adenine + 5-Phospho-alpha-D-ribose 1-diphosphate (R00190, EC 2.4.2.7). Catalysed by adenine phosphoribosyltransferase: CTN_1207.
- Adenosine <=> Adenine. Adenosine + Orthophosphate <=> Adenine + alpha-D-Ribose 1-phosphate (R01561, EC 2.4.2.1). Catalysed by purine-nucleoside phosphorylase: CTN_0862, CTN_0935.
- Xanthine => Xanthosine 5'-phosphate. Xanthosine 5'-phosphate + Diphosphate <=> Xanthine + 5-Phospho-alpha-D-ribose 1-diphosphate (R02142, EC 2.4.2.8). Catalysed by hypoxanthine phosphoribosyltransferase: CTN_0479.
- Xanthosine 5'-phosphate => Xanthosine. Xanthosine 5'-phosphate + H2O <=> Xanthosine + Orthophosphate (R02719, EC 3.1.3.5). Catalysed by 5'/3'-nucleotidase: CTN_0725; 5'-nucleotidase / UDP-sugar diphosphatase: CTN_0814.
- Xanthosine <=> Xanthine. Xanthosine + Orthophosphate <=> Xanthine + alpha-D-Ribose 1-phosphate (R02297, EC 2.4.2.1). Catalysed by purine-nucleoside phosphorylase: CTN_0862, CTN_0935.
- (S)-Ureidoglycolate <=> Urea + Glyoxylate. (S)-Ureidoglycolate <=> Glyoxylate + Urea (R00776, EC 4.3.2.3). Catalysed by ureidoglycolate lyase: CTN_0359.
- ADP => dADP. dADP + Thioredoxin disulfide + H2O <=> Thioredoxin + ADP (R02017, EC 1.17.4.1). Catalysed by ribonucleoside-diphosphate reductase alpha chain: CTN_0571.
- ATP => ADP. ATP + H2O <=> ADP + Orthophosphate (R00086, EC 3.6.1.15). Catalysed by nucleoside-triphosphatase: CTN_0656.
- ATP => AMP. ATP + H2O <=> AMP + Diphosphate (R00087, EC 3.6.1.9). Catalysed by nucleoside triphosphate diphosphatase: CTN_1662.
- ATP => dATP. ATP + Formate <=> dATP + CO2 + H2O (R11634, EC 1.1.98.6). Catalysed by ribonucleoside-triphosphate reductase (formate): CTN_0312.
- Guanine => GMP. GMP + Diphosphate <=> Guanine + 5-Phospho-alpha-D-ribose 1-diphosphate (R01229, EC 2.4.2.8). Catalysed by hypoxanthine phosphoribosyltransferase: CTN_0479.
- GDP => dGDP. dGDP + Thioredoxin disulfide + H2O <=> GDP + Thioredoxin (R02019, EC 1.17.4.1). Catalysed by ribonucleoside-diphosphate reductase alpha chain: CTN_0571.
- dGTP => dGMP. dGTP + H2O <=> dGMP + Diphosphate (R01855, EC 3.6.1.-). Catalysed by XTP/dITP diphosphohydrolase: CTN_0528.
- dGMP <=> Deoxyguanosine. dGMP + H2O <=> Deoxyguanosine + Orthophosphate (R01968, EC 3.1.3.5). Catalysed by 5'/3'-nucleotidase: CTN_0725; 5'-nucleotidase / UDP-sugar diphosphatase: CTN_0814.
- dGMP <=> dGDP. ATP + dGMP <=> ADP + dGDP (R02090, EC 2.7.4.8). Catalysed by guanylate kinase: CTN_0876.
- N6-Succino-2-amino-2'-deoxyadenylate => dZMP. N6-Succino-2-amino-2'-deoxyadenylate <=> dZMP + Fumarate (R12851, EC 4.3.2.2). Catalysed by adenylosuccinate lyase: CTN_1472.
- dZMP => dZDP. dZMP + ATP <=> dZDP + ADP (R12852, EC 2.7.4.8). Catalysed by guanylate kinase: CTN_0876.
- Deoxyguanosine <=> Guanine. Deoxyguanosine + Orthophosphate <=> Guanine + 2-Deoxy-D-ribose 1-phosphate (R01969, EC 2.4.2.1). Catalysed by purine-nucleoside phosphorylase: CTN_0862, CTN_0935.
- GTP => GMP. GTP + H2O <=> GMP + Diphosphate (R00426, EC 3.6.1.9). Catalysed by nucleoside triphosphate diphosphatase: CTN_1662.
- GTP => Guanosine 3'-diphosphate 5'-triphosphate. ATP + GTP <=> AMP + Guanosine 3'-diphosphate 5'-triphosphate (R00429, EC 2.7.6.5). Catalysed by GTP diphosphokinase / guanosine-3',5'-bis(diphosphate) 3'-diphosphatase: CTN_1855.
- Guanosine 3'-diphosphate 5'-triphosphate <=> Guanosine 3',5'-bis(diphosphate). Guanosine 3'-diphosphate 5'-triphosphate + H2O <=> Guanosine 3',5'-bis(diphosphate) + Orthophosphate (R03409, EC 3.6.1.11, 3.6.1.40). Catalysed by exopolyphosphatase / guanosine-5'-triphosphate,3'-diphosphate pyrophosphatase: CTN_0491.
- Guanosine 3',5'-bis(diphosphate) <=> GDP. Guanosine 3',5'-bis(diphosphate) + H2O <=> GDP + Diphosphate (R00336, EC 3.1.7.2). Catalysed by GTP diphosphokinase / guanosine-3',5'-bis(diphosphate) 3'-diphosphatase: CTN_1855.
- GTP => dGTP. GTP + Formate <=> dGTP + CO2 + H2O (R11633, EC 1.1.98.6). Catalysed by ribonucleoside-triphosphate reductase (formate): CTN_0312.
- ITP => IMP. ITP + H2O <=> IMP + Diphosphate (R00720, EC 3.6.1.66). Catalysed by XTP/dITP diphosphohydrolase: CTN_0528; nucleoside triphosphate diphosphatase: CTN_1662.
- ADP-ribose => D-Ribose 5-phosphate. ADP-ribose + H2O <=> AMP + D-Ribose 5-phosphate (R01054, EC 3.6.1.13, 3.6.1.-). Catalysed by ADP-ribose diphosphatase: CTN_1395.
- alpha-D-Ribose 1-phosphate <=> D-Ribose 5-phosphate (R01057, EC 5.4.2.7). Catalysed by phosphopentomutase: CTN_0520.
- XTP => Xanthosine 5'-phosphate. XTP + H2O <=> Xanthosine 5'-phosphate + Diphosphate (R02720, EC 3.6.1.66). Catalysed by XTP/dITP diphosphohydrolase: CTN_0528.
- dITP => 2'-Deoxyinosine 5'-phosphate. dITP + H2O <=> 2'-Deoxyinosine 5'-phosphate + Diphosphate (R03531, EC 3.6.1.66). Catalysed by XTP/dITP diphosphohydrolase: CTN_0528.
- 3'-AMP => Adenosine. 3'-AMP + H2O <=> Adenosine + Orthophosphate (R01562, EC 3.1.3.6). Catalysed by 5'/3'-nucleotidase: CTN_0725.
- Guanosine 3'-phosphate => Guanosine. Guanosine 3'-phosphate + H2O <=> Guanosine + Orthophosphate (R02148, EC 3.1.3.6). Catalysed by 5'/3'-nucleotidase: CTN_0725.

## Compounds on the reference map, across all species
ATP; ADP; CO2; Ammonia; AMP; GDP; Glycine; DNA; GTP; RNA; Glyoxylate; 3'-Phosphoadenylyl sulfate; Adenosine 3',5'-bisphosphate; Sulfate; L-Glutamine; ITP; Urea; IDP; D-Ribose 5-phosphate; 5-Phospho-alpha-D-ribose 1-diphosphate; IMP; dATP; GMP; Adenine; Carbamoyl phosphate; dADP; Oxalate; Adenosine; Adenylyl sulfate; Guanine; Hypoxanthine; dGTP; HCO3-; Inosine; ADP-ribose; Deoxyguanosine; dAMP; dGDP; dGMP; Urate; Xanthine; Guanosine; Allantoate; Deoxyadenosine; 3',5'-Cyclic AMP; (S)-Ureidoglycolate; alpha-D-Ribose 1-phosphate; Xanthosine 5'-phosphate; XTP; Oxalureate; 3',5'-Cyclic GMP; Guanosine 3',5'-bis(diphosphate); P1,P4-Bis(5'-adenosyl)tetraphosphate; P1,P4-Bis(5'-guanosyl) tetraphosphate; dIDP; dITP; 3'-AMP; Oxamate; Xanthosine; (S)-Ureidoglycine; (R)(-)-Allantoin; (S)-Allantoin; 2',3'-Cyclic AMP; N-Formiminoglycine; 5-Phosphoribosylamine; Aminoimidazole ribotide; Adenosine tetraphosphate; Inosine 5'-tetraphosphate; N6-(1,2-Dicarboxyethyl)-AMP; 5'-Phosphoribosylglycinamide; 5-Amino-4-imidazolecarboxyamide; 5'-Phosphoribosyl-N-formylglycinamide; P1,P4-Bis(5'-xanthosyl) tetraphosphate; Guanosine 3'-diphosphate 5'-triphosphate; 2-(Formamido)-N1-(5'-phosphoribosyl)acetamidine; 1-(5'-Phosphoribosyl)-5-amino-4-imidazolecarboxamide; 1-(5'-Phosphoribosyl)-5-formamido-4-imidazolecarboxamide; 1-(5-Phospho-D-ribosyl)-5-amino-4-imidazolecarboxylate; 1-(5'-Phosphoribosyl)-5-amino-4-(N-succinocarboxamide)-imidazole; 5-Aminoimidazole; Deoxyinosine; Urate-3-ribonucleoside; 5-Ureido-4-imidazole carboxylate; 5-Amino-4-imidazole carboxylate; Acetyl adenylate; Guanosine 3'-phosphate; 2',3'-Cyclic GMP; Imidazolone; 2'-Deoxyinosine 5'-phosphate; P1,P3-Bis(5'-adenosyl) triphosphate; 5'-Benzoylphosphoadenosine; 5'-Butyrylphosphoinosine; 5-Hydroxyisourate; 5-Hydroxy-2-oxo-4-ureido-2,5-dihydro-1H-imidazole-5-carboxylate; 5-Carboxyamino-1-(5-phospho-D-ribosyl)imidazole; N6-Succino-2-amino-2'-deoxyadenylate; dZMP; dZDP; dZTP; 8-Hydroxyadenine; 2,8-Dihydroxyadenine

The pathway described above: Purine metabolism - Thermotoga neapolitana
KEGG pathway tna00230
Class: Metabolism > Nucleotide metabolism

## Modules complete in this genome
- De novo purine biosynthesis, PRPP + glutamine => IMP (M00048)
- PRPP biosynthesis, ribose-5P => PRPP (M00005)

## Related pathways
- Pentose phosphate pathway; Arginine biosynthesis; Alanine, aspartate and glutamate metabolism; Glycine, serine and threonine metabolism; Histidine metabolism; Glyoxylate and dicarboxylate metabolism; Thiamine metabolism; Riboflavin metabolism; Folate biosynthesis
